Pathway: Bacterial secretion system - Ignicoccus pacificus
KEGG pathway ipc03070
Organism: Ignicoccus pacificus (Prokaryotes > Archaea > Thermoproteota > Ignicoccus)
Projected from a reference pathway through KEGG orthologs, so not all of it need apply to this organism.
Class: Environmental Information Processing > Membrane transport

Gram-negative bacteria secrete a wide range of proteins whose functions include biogenesis of organelles, such as pilli and flagella, nutrient acquisition, virulence, and efflux of drugs and other toxins. Six distinct secretion systems have been shown to mediate protein export through the inner and outer membranes of Gram-negative bacteria. These pathways are highly conserved throughout the Gram-negative bacterial species. In Gram-positive bacteria, secreted proteins are commonly translocated across the single membrane by the Sec pathway or the two-arginine (Tat) pathway.

## Genes
- IPA_09280: preprotein translocase subunit SecY [K03076]
- IPA_05100: signal recognition particle [K03110]
- IPA_01990: signal recognition particle [K03106; EC 3.6.5.4]
